Aminoacyl-tRNA biosynthesis - Gynuella sunshinyii
KEGG pathway gsn00970
Organism: Gynuella sunshinyii (Prokaryotes > Bacteria > other Gammaproteobacteria > Gynuella)
Projected from a reference pathway through KEGG orthologs, so not all of it need apply to this organism.
Class: Genetic Information Processing > Translation

Reactions:
- L-Tyrosine => L-Tyrosyl-tRNA(Tyr). ATP + L-Tyrosine + tRNA(Tyr) <=> AMP + Diphosphate + L-Tyrosyl-tRNA(Tyr) (R02918, EC 6.1.1.1). Catalysed by tyrosyl-tRNA synthetase: YC6258_05581.
- L-Alanine => L-Alanyl-tRNA. ATP + L-Alanine + tRNA(Ala) <=> AMP + Diphosphate + L-Alanyl-tRNA (R03038, EC 6.1.1.7). Catalysed by alanyl-tRNA synthetase: YC6258_02536.
- L-Arginine => L-Arginyl-tRNA(Arg). ATP + L-Arginine + tRNA(Arg) <=> AMP + Diphosphate + L-Arginyl-tRNA(Arg) (R03646, EC 6.1.1.19). Catalysed by arginyl-tRNA synthetase: YC6258_05091.
- L-Asparaginyl-tRNA(Asn) => L-Aspartyl-tRNA(Asn). L-Asparaginyl-tRNA(Asn) + L-Glutamate + Orthophosphate + ADP <=> L-Aspartyl-tRNA(Asn) + L-Glutamine + ATP + H2O (R04212, EC 6.3.5.6). Catalysed by aspartyl-tRNA(Asn)/glutamyl-tRNA(Gln) amidotransferase subunit A: YC6258_05269; aspartyl-tRNA(Asn)/glutamyl-tRNA(Gln) amidotransferase subunit B: YC6258_05270; aspartyl-tRNA(Asn)/glutamyl-tRNA(Gln) amidotransferase subunit C: YC6258_05268.
- L-Cysteine => L-Cysteinyl-tRNA(Cys). ATP + L-Cysteine + tRNA(Cys) <=> AMP + Diphosphate + L-Cysteinyl-tRNA(Cys) (R03650, EC 6.1.1.16). Catalysed by cysteinyl-tRNA synthetase: YC6258_04231.
- L-Glutamine => Glutaminyl-tRNA. ATP + L-Glutamine + tRNA(Gln) <=> AMP + Diphosphate + Glutaminyl-tRNA (R03652, EC 6.1.1.18). Catalysed by glutaminyl-tRNA synthetase: YC6258_01256.
- Glutaminyl-tRNA => L-Glutamyl-tRNA(Gln). Glutaminyl-tRNA + L-Glutamate + Orthophosphate + ADP <=> L-Glutamyl-tRNA(Gln) + L-Glutamine + ATP + H2O (R03905, EC 6.3.5.7). Catalysed by aspartyl-tRNA(Asn)/glutamyl-tRNA(Gln) amidotransferase subunit A: YC6258_05269; aspartyl-tRNA(Asn)/glutamyl-tRNA(Gln) amidotransferase subunit B: YC6258_05270; aspartyl-tRNA(Asn)/glutamyl-tRNA(Gln) amidotransferase subunit C: YC6258_05268.
- Glycine => Glycyl-tRNA(Gly). ATP + Glycine + tRNA(Gly) <=> AMP + Diphosphate + Glycyl-tRNA(Gly) (R03654, EC 6.1.1.14). Catalysed by glycyl-tRNA synthetase alpha chain: YC6258_00612; glycyl-tRNA synthetase beta chain: YC6258_00613.
- L-Histidine => L-Histidyl-tRNA(His). ATP + L-Histidine + tRNA(His) <=> AMP + Diphosphate + L-Histidyl-tRNA(His) (R03655, EC 6.1.1.21). Catalysed by histidyl-tRNA synthetase: YC6258_02453.
- L-Isoleucine => L-Isoleucyl-tRNA(Ile). ATP + L-Isoleucine + tRNA(Ile) <=> AMP + Diphosphate + L-Isoleucyl-tRNA(Ile) (R03656, EC 6.1.1.5). Catalysed by isoleucyl-tRNA synthetase: YC6258_05400.
- L-Leucine => L-Leucyl-tRNA. ATP + L-Leucine + tRNA(Leu) <=> AMP + Diphosphate + L-Leucyl-tRNA (R03657, EC 6.1.1.4). Catalysed by leucyl-tRNA synthetase: YC6258_03221.
- L-Lysine => L-Lysyl-tRNA. ATP + L-Lysine + tRNA(Lys) <=> AMP + Diphosphate + L-Lysyl-tRNA (R03658, EC 6.1.1.6). Catalysed by lysyl-tRNA synthetase, class II: YC6258_04149.
- L-Methionine => L-Methionyl-tRNA. ATP + L-Methionine + tRNA(Met) <=> AMP + Diphosphate + L-Methionyl-tRNA (R03659, EC 6.1.1.10). Catalysed by methionyl-tRNA synthetase: YC6258_03867.
- L-Methionyl-tRNA + 10-Formyltetrahydrofolate <=> Tetrahydrofolate + N-Formylmethionyl-tRNA (R03940, EC 2.1.2.9). Catalysed by methionyl-tRNA formyltransferase: YC6258_00607.
- L-Phenylalanine => L-Phenylalanyl-tRNA(Phe). ATP + L-Phenylalanine + tRNA(Phe) <=> AMP + Diphosphate + L-Phenylalanyl-tRNA(Phe) (R03660, EC 6.1.1.20). Catalysed by phenylalanyl-tRNA synthetase alpha chain: YC6258_02846, YC6258_03171; phenylalanyl-tRNA synthetase beta chain: YC6258_03172.
- L-Proline => L-Prolyl-tRNA(Pro). ATP + L-Proline + tRNA(Pro) <=> AMP + Diphosphate + L-Prolyl-tRNA(Pro) (R03661, EC 6.1.1.15). Catalysed by prolyl-tRNA synthetase: YC6258_02521.
- L-Serine => L-Seryl-tRNA(Ser). ATP + L-Serine + tRNA(Ser) <=> AMP + Diphosphate + L-Seryl-tRNA(Ser) (R03662, EC 6.1.1.11). Catalysed by seryl-tRNA synthetase: YC6258_03369.
- L-Threonine => L-Threonyl-tRNA(Thr). ATP + L-Threonine + tRNA(Thr) <=> AMP + Diphosphate + L-Threonyl-tRNA(Thr) (R03663, EC 6.1.1.3). Catalysed by threonyl-tRNA synthetase: YC6258_01263, YC6258_03167.
- L-Tryptophan => L-Tryptophanyl-tRNA(Trp). ATP + L-Tryptophan + tRNA(Trp) <=> AMP + Diphosphate + L-Tryptophanyl-tRNA(Trp) (R03664, EC 6.1.1.2). Catalysed by tryptophanyl-tRNA synthetase: YC6258_02244.
- L-Valine => L-Valyl-tRNA(Val). ATP + L-Valine + tRNA(Val) <=> AMP + Diphosphate + L-Valyl-tRNA(Val) (R03665, EC 6.1.1.9). Catalysed by valyl-tRNA synthetase: YC6258_02270, YC6258_04223.
- L-Aspartate => L-Aspartyl-tRNA(Asp). tRNA(Asp) + L-Aspartate + ATP <=> L-Aspartyl-tRNA(Asp) + Diphosphate + AMP (R05577, EC 6.1.1.12). Catalysed by aspartyl-tRNA synthetase: YC6258_02573.
- L-Glutamate => L-Glutamyl-tRNA(Glu). tRNA(Glu) + L-Glutamate + ATP <=> L-Glutamyl-tRNA(Glu) + Diphosphate + AMP (R05578, EC 6.1.1.17). Catalysed by glutamyl-tRNA synthetase: YC6258_02966.
- L-Serine => L-Seryl-tRNA(Sec). ATP + L-Serine + tRNA(Sec) <=> AMP + Diphosphate + L-Seryl-tRNA(Sec) (R08218, EC 6.1.1.11). Catalysed by seryl-tRNA synthetase: YC6258_03369.

Other genes on the map:
- YC6258_t00016: tRNA-OTHER [K14218]
- YC6258_t00003: tRNA-OTHER [K14219]
- YC6258_t00006: tRNA-OTHER [K14219]
- YC6258_t00007: tRNA-OTHER [K14219]
- YC6258_t00017: tRNA-OTHER [K14219]
- YC6258_t00026: tRNA-OTHER [K14219]
- YC6258_t00012: tRNA-OTHER [K14220]
- YC6258_t00013: tRNA-OTHER [K14220]
- YC6258_t00009: tRNA-OTHER [K14221]
- YC6258_t00022: tRNA-OTHER [K14222]
- YC6258_t00036: tRNA-OTHER [K14222]
- YC6258_t00033: tRNA-OTHER [K14223]
- YC6258_t00014: tRNA-OTHER [K14224]
- YC6258_t00019: tRNA-OTHER [K14224]
- YC6258_t00015: tRNA-OTHER [K14225]
- YC6258_t00023: tRNA-OTHER [K14225]
- YC6258_t00043: tRNA-OTHER [K14225]
- YC6258_t00025: tRNA-OTHER [K14226]
- YC6258_t00038: tRNA-OTHER [K14226]
- YC6258_t00021: tRNA-OTHER [K14228]
- YC6258_t00024: tRNA-OTHER [K14228]
- YC6258_t00030: tRNA-OTHER [K14228]
- YC6258_t00040: tRNA-OTHER [K14228]
- YC6258_t00045: tRNA-OTHER [K14228]
- YC6258_t00010: tRNA-OTHER [K14229]
- YC6258_t00011: tRNA-OTHER [K14229]
- YC6258_t00032: tRNA-OTHER [K14230]
- YC6258_t00034: tRNA-OTHER [K14230]
- YC6258_t00035: tRNA-OTHER [K14230]
- YC6258_t00039: tRNA-OTHER [K14230]
- YC6258_t00004: tRNA-OTHER [K14231]
- YC6258_t00018: tRNA-OTHER [K14232]
- YC6258_t00027: tRNA-OTHER [K14232]
- YC6258_t00031: tRNA-OTHER [K14232]
- YC6258_t00037: tRNA-OTHER [K14232]
- YC6258_t00005: tRNA-OTHER [K14233]
- YC6258_t00028: tRNA-OTHER [K14233]
- YC6258_t00029: tRNA-OTHER [K14233]
- YC6258_t00001: tRNA-OTHER [K14234]
- YC6258_t00042: tRNA-OTHER [K14234]
- YC6258_t00041: tRNA-OTHER [K14235]
- YC6258_t00044: tRNA-OTHER [K14236]
- YC6258_t00008: tRNA-OTHER [K14237]
- YC6258_t00020: tRNA-OTHER [K14237]
